MapMan bin: Protein biosynthesis > organelle machinery > mitochondrial ribosome > small ribosomal subunit proteome > component mtRPS6
Species: Saccharum spontaneum
Database: MapMan bin assignment (PLAZA 5.0)
Identifier: 17.7.1.2.5
Parent bin: Protein biosynthesis > organelle machinery > mitochondrial ribosome > small ribosomal subunit proteome

Genes assigned to this bin (4):
Sspon.01G0049330-1B, Sspon.03G0024220-1A, Sspon.03G0024220-2B, Sspon.03G0024220-3D
